# Cysteine and methionine metabolism - Flavobacterium oryzicola
KEGG pathway foy00270
Organism: Flavobacterium oryzicola (Prokaryotes > Bacteria > Bacteroidota > Flavobacterium)
Derived from the reference map by orthology, which does not show that the pathway is active here.
Only part of this genome's gene assignments is listed here.
Class: Metabolism > Amino acid metabolism

[Methionine degradation (module M00035, partly present)]
Step 1: L-Methionine => S-Adenosyl-L-methionine. Orthophosphate + Diphosphate + S-Adenosyl-L-methionine <=> ATP + L-Methionine + H2O (R00177, EC 2.5.1.6). Catalysed by S-adenosylmethionine synthetase: metK (PQ463_20355).
Step 2: S-Adenosyl-L-methionine => S-Adenosyl-L-homocysteine. Reaction R04858.
Step 3: S-Adenosyl-L-homocysteine => L-Homocysteine. S-Adenosyl-L-homocysteine + H2O <=> Adenosine + L-Homocysteine (R00192, EC 3.13.2.1). Catalysed by adenosylhomocysteinase: ahcY (PQ463_20880).
Step 4: L-Serine + L-Homocysteine => L-Cystathionine. Reaction R01290.

[Further reactions]
L-Aspartate => 4-Phospho-L-aspartate. ATP + L-Aspartate <=> ADP + 4-Phospho-L-aspartate (R00480, EC 2.7.2.4). Catalysed by bifunctional aspartokinase / homoserine dehydrogenase 1: thrA (PQ463_02615), thrA (PQ463_20390).
L-Aspartate 4-semialdehyde <=> L-Homoserine. L-Homoserine + NAD+ <=> L-Aspartate 4-semialdehyde + NADH + H+ (R01773, EC 1.1.1.3). Catalysed by bifunctional aspartokinase / homoserine dehydrogenase 1: thrA.
L-Aspartate 4-semialdehyde <=> L-Homoserine. L-Homoserine + NADP+ <=> L-Aspartate 4-semialdehyde + NADPH + H+ (R01775, EC 1.1.1.3). Catalysed by bifunctional aspartokinase / homoserine dehydrogenase 1: thrA.
O-Phospho-L-serine <=> 3-Phosphonooxypyruvate. O-Phospho-L-serine + 2-Oxoglutarate <=> 3-Phosphonooxypyruvate + L-Glutamate (R04173, EC 2.6.1.52). Catalysed by phosphoserine aminotransferase: serC (PQ463_01900).
